A KEGG organism pathway
Organism: Bartonella henselae Houston-1 (Prokaryotes > Bacteria > Alphaproteobacteria > Bartonella)
Genes are placed on KEGG's reference pathway by orthology. The organism may not use every step.

Reactions
L-Glutamate => L-Glutamyl 5-phosphate. ATP + L-Glutamate <=> ADP + L-Glutamyl 5-phosphate (R00239, EC 2.7.2.11). Catalysed by glutamate 5-kinase: proB (BH01570).
L-Glutamyl 5-phosphate => L-Glutamate 5-semialdehyde. L-Glutamate 5-semialdehyde + Orthophosphate + NADP+ <=> L-Glutamyl 5-phosphate + NADPH + H+ (R03313, EC 1.2.1.41). Catalysed by glutamate-5-semialdehyde dehydrogenase: proA (BH01580).

The pathway described above: Carbapenem biosynthesis - Bartonella henselae Houston-1
KEGG pathway bhe00332
Class: Metabolism > Biosynthesis of other secondary metabolites
